Organism: Kosakonia oryziphila. Proteins placed by automatic annotation (unreviewed entries).

Member: 3-deoxy-manno-octulosonate-8-phosphatase (EC 3.1.3.45). Genes: GA0061070_102411 (A0A1C4EJG6)
  3-deoxy-alpha-D-manno-2-octulosonate-8-phosphate + H2O = 3-deoxy-alpha-D-manno-oct-2-ulosonate + phosphate [RHEA:11500]
Member: 3-deoxy-8-phosphooctulonate synthase (EC 2.5.1.55). Genes: kdsA (GA0061070_105420, A0A1C4G7C4)
  D-arabinose 5-phosphate + phosphoenolpyruvate + H2O = 3-deoxy-alpha-D-manno-2-octulosonate-8-phosphate + phosphate [RHEA:14053]
Member: UDP-4-amino-4-deoxy-L-arabinose formyltransferase (EC 2.1.2.13); UDP-glucuronic acid oxidase (UDP-4-keto-hexauronic acid decarboxylating) (EC 1.1.1.305). Genes: arnA (GA0061070_101315, A0A1C4CTY7)
  UDP-4-amino-4-deoxy-beta-L-arabinose + (6R)-10-formyltetrahydrofolate = UDP-4-deoxy-4-formamido-beta-L-arabinose + (6S)-5,6,7,8-tetrahydrofolate + H(+) [RHEA:24706]
  UDP-alpha-D-glucuronate + NAD(+) = UDP-beta-L-threo-pentopyranos-4-ulose + CO2 + NADH [RHEA:24702]
Member: UDP-4-amino-4-deoxy-L-arabinose aminotransferase (EC 2.6.1.87). Genes: arnB (GA0061070_101313, A0A1C4CTY8)
  UDP-4-amino-4-deoxy-beta-L-arabinose + 2-oxoglutarate = UDP-beta-L-threo-pentopyranos-4-ulose + L-glutamate [RHEA:24710]
Member: undecaprenyl-phosphate 4-deoxy-4-formamido-L-arabinose transferase (EC 2.4.2.53). Genes: arnC (GA0061070_101314, A0A1C4CU50)
  UDP-4-deoxy-4-formamido-beta-L-arabinose + di-trans,octa-cis-undecaprenyl phosphate = 4-deoxy-4-formamido-alpha-L-arabinopyranosyl di-trans,octa-cis-undecaprenyl phosphate + UDP [RHEA:27722]
Member: 4-deoxy-4-formamido-L-arabinose-phosphoundecaprenol deformylase (EC 3.5.1.n3). Genes: arnD (GA0061070_101316, A0A1C4CU73)
  4-deoxy-4-formamido-alpha-L-arabinopyranosyl di-trans,octa-cis-undecaprenyl phosphate + H2O = 4-amino-4-deoxy-alpha-L-arabinopyranosyl di-trans,octa-cis-undecaprenyl phosphate + formate [RHEA:27734]
Member: Kdo2-lipid IVA acyltransferase (EC 2.3.1.241). Genes: lpxL (GA0061070_103851, A0A1C4FLL2)
  an alpha-Kdo-(2->4)-alpha-Kdo-(2->6)-lipid IVA + a fatty acyl-[ACP] = an alpha-Kdo-(2->4)-alpha-Kdo-(2->6)-(acyl)-lipid IVA + holo-[ACP] [RHEA:69396]
Member: acyl-Kdo2-lipid IVA acyltransferase (EC 2.3.1.243). Genes: lpxM (GA0061070_10422, A0A1C4FT60)
  an alpha-Kdo-(2->4)-alpha-Kdo-(2->6)-(acyl)-lipid IVA + a fatty acyl-[ACP] = an alpha-Kdo-(2->4)-alpha-Kdo-(2->6)-lipid A + holo-[ACP] [RHEA:69400]
Member: Kdo2-lipid IVA palmitoleoyltransferase (EC 2.3.1.242). Genes: lpxP (GA0061070_10338, A0A1C4F842)
  an alpha-Kdo-(2->4)-alpha-Kdo-(2->6)-lipid IVA + a fatty acyl-[ACP] = an acyl-alpha-Kdo-(2->4)-alpha-Kdo-(2->6)-lipid IVA + holo-[ACP] [RHEA:74287]
Member: Kdo2-lipid A phosphotransferase (EC 2.7.4.29). Genes: lpxT (GA0061070_105612, A0A1C4G8D4)
  an alpha-Kdo-(2->4)-alpha-Kdo-(2->6)-lipid A + di-trans,octa-cis-undecaprenyl diphosphate = an alpha-D-Kdo-(2->4)-alpha-D-Kdo-(2->6)-lipid A 1-diphosphate + di-trans,octa-cis-undecaprenyl phosphate [RHEA:74291]
Other members. Genes: arnF (GA0061070_101319, A0A1C4CUE6), arnE (GA0061070_101318, A0A1C4CUE9)

Pathway: lipopolysaccharide biosynthesis (bacterial outer membrane biogenesis) in Kosakonia oryziphila.
